Carbohydrate metabolism > nucleotide sugar biosynthesis > GDP-D-mannose biosynthesis > GDP-D-mannose pyrophosphorylase (VTC1)
Coffea canephora, MapMan bin assignment (PLAZA 5.0)

Identifier: 3.13.1.1
Parent bin: Carbohydrate metabolism > nucleotide sugar biosynthesis > GDP-D-mannose biosynthesis

Genes assigned to this bin (2):
- Cc05_g00320
- Cc02_g07370
